Adenine and Adenosine Salvage I (PW500867)

Organism: Desulfovibrio piger ATCC 29098
Category: Metabolic
Propagated by homology from PW002069

Description
The salvage of adenine begins with adenine being transporter into the cytosol through a adeP hydrogen symporter. Once in the cytosol adenine is degraded by reacting with a ribose-1-phosphate through an adenosine phosphorylase resulting in the release of a phosphate and adenosine. Adenosine is then deaminated by reacting with water, a hydrogen ion and an adenosine deaminase resulting in the release of an ammonium and a inosine . Inosine then reacts with a phosphate through a inosine phosphorylase resulting in the release of a ribose 1-phosphate and a hypoxanthine. Hypoxanthine reacts with a PRPP through a hypoxanthine phosphoribosyltransferase resulting in the release of a pyrophosphate and a IMP molecule.

Proteins
Molybdopterin molybdenumtransferase; L-threonine dehydratase

Genes in the diagram
DESPIG_02158, hup, DESPIG_01776, ilvA

Compounds and other labels in the diagram
Adenine; Adenosine; Ammonium; Hydrogen Ion; Hypoxanthine; Inosine; Inosinic acid; Phosphate; Phosphoribosyl pyrophosphate; Protein; Pyrophosphate; Ribose 1-phosphate; Water